Organism: Jatropha curcas
Source: PlantRegMap
Method: promoter scan with the factor's binding motif, no further support

Genes with the motif in their promoter (1031):
Jcr4S14369.20, Jcr4U28945.10, Jcr4S00227.20, Jcr4S01362.40, Jcr4S24230.10, Jcr4S10935.10, Jcr4S01163.30, Jcr4S05211.10, Jcr4S16190.10, Jcr4S00589.10, Jcr4S00425.110, Jcr4S00770.60, Jcr4S01936.30, Jcr4S00915.20, Jcr4S03301.20, Jcr4S03578.20, Jcr4S00171.40, Jcr4S07647.30, Jcr4S00546.60, Jcr4S03140.50, Jcr4U33888.10, Jcr4S00973.20, Jcr4S00184.150, Jcr4S02877.60, Jcr4S20580.10,
Jcr4S01962.70, Jcr4S00520.120, Jcr4S24446.20, Jcr4S00117.120, Jcr4S08398.10, Jcr4S01662.50, Jcr4S01690.30, Jcr4S00170.180, Jcr4S11687.10, Jcr4S09034.10, Jcr4S13091.10, Jcr4S03655.30, Jcr4S16841.10, Jcr4S00773.40, Jcr4S02742.40, Jcr4S05169.20, Jcr4S00036.90, Jcr4S02536.30, Jcr4S01904.50, Jcr4S00166.60, Jcr4S17705.10, Jcr4U31831.20, Jcr4S01694.40, Jcr4S01467.50, Jcr4S04043.10,
Jcr4S00108.60, Jcr4S28249.10, Jcr4S03080.30, Jcr4S02294.30, Jcr4S02231.10, Jcr4S00118.50, Jcr4S00845.10, Jcr4S26041.10, Jcr4S06251.20, Jcr4S00210.20, Jcr4S05495.10, Jcr4S04481.40, Jcr4U38991.10, Jcr4S16489.10, Jcr4U35989.10, Jcr4S13013.10, Jcr4S03467.20, Jcr4S09780.20, Jcr4S04898.30, Jcr4U29049.10, Jcr4S13743.20, Jcr4S25171.10, Jcr4S00100.70, Jcr4S20352.10, Jcr4S00042.170,
Jcr4S00988.80, Jcr4S00934.60, Jcr4S11361.10, Jcr4S00816.10, Jcr4U31039.10, Jcr4S05074.20, Jcr4S07986.50, Jcr4S00727.20, Jcr4S04746.90, Jcr4S03971.40, Jcr4S06700.10, Jcr4S01483.10, Jcr4S20036.20, Jcr4S02255.10, Jcr4S00684.20, Jcr4S05571.20, Jcr4S00160.60, Jcr4S02709.30, Jcr4S03346.10, Jcr4S18648.10, Jcr4S02300.20, Jcr4S08812.10, Jcr4S13939.10, Jcr4S03258.20, Jcr4S00961.40,
Jcr4S04717.60, Jcr4S19711.10, Jcr4S02214.30, Jcr4S00615.90, Jcr4S02328.30, Jcr4S01242.20, Jcr4S23213.20, Jcr4S16434.10, Jcr4S06145.20, Jcr4S10831.20, Jcr4S03291.20, Jcr4S01839.100, Jcr4S00924.70, Jcr4S01030.80, Jcr4S12012.10, Jcr4S07049.20, Jcr4S04546.40, Jcr4S00615.80, Jcr4S02433.80, Jcr4S06081.10, Jcr4S05227.10, Jcr4U31683.20, Jcr4S01679.60, Jcr4S14150.20, Jcr4S16333.10,
Jcr4S00031.170, Jcr4S11444.20, Jcr4S03096.40, Jcr4S11773.20, Jcr4S08536.50, Jcr4S00340.20, Jcr4S02643.40, Jcr4S10197.10, Jcr4S09623.10, Jcr4S04611.40, Jcr4S11646.10, Jcr4S09283.20, Jcr4S00049.330, Jcr4S26516.10, Jcr4S15375.10, Jcr4S05745.30, Jcr4S16871.10, Jcr4S04996.20, Jcr4S03174.10, Jcr4S01041.20, Jcr4S01803.70, Jcr4S04263.70, Jcr4S00118.40, Jcr4S00378.50, Jcr4S16004.10,
Jcr4S03309.20, Jcr4S06714.20, Jcr4S19518.10, Jcr4S02338.40, Jcr4S02712.70, Jcr4S00700.40, Jcr4S15300.10, Jcr4S01865.10, Jcr4S25609.10, Jcr4S00358.100, Jcr4U29905.10, Jcr4S06166.40, Jcr4S02300.60, Jcr4S13710.10, Jcr4S07504.10, Jcr4S01103.70, Jcr4S16549.10, Jcr4S00489.60, Jcr4S25528.10, Jcr4S04744.10, Jcr4S02283.10, Jcr4S00089.80, Jcr4S07996.20, Jcr4S00198.50, Jcr4S15466.10,
Jcr4S00288.20, Jcr4S00824.50, Jcr4S00909.60, Jcr4S00432.70, Jcr4S00227.30, Jcr4S09740.70, Jcr4S00512.80, Jcr4S00405.70, Jcr4S00504.160, Jcr4S00138.70, Jcr4S01361.50, Jcr4S02548.20, Jcr4S08054.30, Jcr4S19125.10, Jcr4S00572.110, Jcr4U29686.10, Jcr4S15051.20, Jcr4S06664.30, Jcr4S23208.10, Jcr4S00475.10, Jcr4S06003.10, Jcr4S26980.10, Jcr4S23295.10, Jcr4S16817.30, Jcr4S00990.70,
Jcr4S00008.290, Jcr4S06424.20, Jcr4S04341.10, Jcr4S04399.20, Jcr4S15564.10, Jcr4S05665.20, Jcr4S04635.20, Jcr4S00852.80, Jcr4S13020.20, Jcr4S11527.10, Jcr4S00275.50, Jcr4S20175.20, Jcr4S00252.70, Jcr4S07229.20, Jcr4S00664.10, Jcr4S06733.10, Jcr4S00014.10, Jcr4S05485.20, Jcr4U31219.10, Jcr4S00497.150, Jcr4S09697.40, Jcr4S07558.30, Jcr4S09434.10, Jcr4S18870.10, Jcr4S13829.20,
Jcr4S23425.10, Jcr4S27700.20, Jcr4S01737.40, Jcr4S07137.40, Jcr4S04469.40, Jcr4S09162.20, Jcr4S02313.20, Jcr4S03146.120, Jcr4S07190.20, Jcr4S00735.80, Jcr4S05652.50, Jcr4S00150.120, Jcr4S17993.10, Jcr4S13694.50, Jcr4S08752.30, Jcr4S00350.10, Jcr4S04909.30, Jcr4S04311.10, Jcr4S00712.140, Jcr4S02046.40, Jcr4S07694.40, Jcr4S00247.110, Jcr4S01087.30, Jcr4S09060.30, Jcr4S00679.130,
Jcr4S12922.10, Jcr4S03987.10, Jcr4S01453.50, Jcr4S12170.10, Jcr4S14146.30, Jcr4S00472.90, Jcr4S00489.110, Jcr4S01154.10, Jcr4S00982.60, Jcr4S07802.40, Jcr4S00022.310, Jcr4S00370.10, Jcr4S00938.20, Jcr4S04398.30, Jcr4S00938.30, Jcr4S15362.20, Jcr4S04858.10, Jcr4S01715.30, Jcr4S00186.40, Jcr4S02786.40, Jcr4S01344.20, Jcr4S02900.30, Jcr4S06254.50, Jcr4S21796.10, Jcr4S03233.10,
Jcr4S01519.120, Jcr4S05821.10, Jcr4S00776.70, Jcr4S00396.20, Jcr4U33110.10, Jcr4S02286.50, Jcr4S00002.260, Jcr4S00099.10, Jcr4S01161.50, Jcr4S02332.50, Jcr4S23782.10, Jcr4S05712.30, Jcr4S05238.50, Jcr4S01341.30, Jcr4S16877.20, Jcr4S11105.10, Jcr4S06101.50, Jcr4S09138.30, Jcr4S01350.40, Jcr4S02112.20, Jcr4S07031.30, Jcr4S28293.10, Jcr4S20378.10, Jcr4S03156.40, Jcr4S00381.10,
Jcr4S01313.40, Jcr4S00431.20, Jcr4S00061.150, Jcr4S14677.10, Jcr4U31777.10, Jcr4S07612.10, Jcr4S12806.50, Jcr4S06308.20, Jcr4S16466.10, Jcr4S01507.20, Jcr4S00123.10, Jcr4S05761.30, Jcr4S06982.20, Jcr4S07402.10, Jcr4S28421.10, Jcr4S05515.10, Jcr4S00603.110, Jcr4S00722.50, Jcr4S01308.10, Jcr4S01491.10, Jcr4S00132.130, Jcr4S02563.20, Jcr4S01286.10, Jcr4S06930.40, Jcr4S04750.70,
Jcr4S00185.10, Jcr4S26995.20, Jcr4S02127.70, Jcr4S03578.10, Jcr4S04000.10, Jcr4S08177.10, Jcr4S00049.10, Jcr4S00399.40, Jcr4S06153.20, Jcr4S01290.70, Jcr4S00084.210, Jcr4S03305.20, Jcr4S03225.20, Jcr4S00098.40, Jcr4S05779.30, Jcr4S01800.10, Jcr4S11325.30, Jcr4S06412.30, Jcr4S02880.10, Jcr4S00332.10, Jcr4S04827.10, Jcr4S16715.10, Jcr4S14057.20, Jcr4S21437.10, Jcr4S02998.40,
Jcr4S00170.40, Jcr4S00433.30, Jcr4S00092.170, Jcr4S06209.60, Jcr4S07139.10, Jcr4S01072.70, Jcr4S00223.70, Jcr4S00027.240, Jcr4S06774.20, Jcr4S05534.10, Jcr4S02649.30, Jcr4S05729.30, Jcr4S02327.10, Jcr4S00158.210, Jcr4S00717.60, Jcr4S01988.70, Jcr4S16058.20, Jcr4S14628.10, Jcr4S00247.70, Jcr4S00321.70, Jcr4S21945.10, Jcr4S00011.70, Jcr4S05060.10, Jcr4S08412.10, Jcr4U28952.20,
Jcr4S00712.90, Jcr4S08148.10, Jcr4S13370.30, Jcr4S00646.90, Jcr4S02266.20, Jcr4S11602.10, Jcr4S00103.140, Jcr4S02285.20, Jcr4S01548.30, Jcr4S03948.20, Jcr4S00132.180, Jcr4S12426.10, Jcr4U36902.10, Jcr4S01757.40, Jcr4S07943.10, Jcr4S01281.40, Jcr4S13526.10, Jcr4S00323.120, Jcr4S00171.130, Jcr4S00566.30, Jcr4S03619.10, Jcr4S05289.40, Jcr4S06452.10, Jcr4S20307.30, Jcr4S04574.20,
Jcr4S00582.110, Jcr4S08498.20, Jcr4S00021.140, Jcr4S02141.30, Jcr4S15942.30, Jcr4S13836.10, Jcr4S04717.80, Jcr4S06312.30, Jcr4S04179.10, Jcr4S09530.10, Jcr4S14264.10, Jcr4S04247.40, Jcr4S22004.20, Jcr4S24141.10, Jcr4S02604.10, Jcr4S17621.10, Jcr4S01215.150, Jcr4S02202.10, Jcr4S06761.40, Jcr4S01497.60, Jcr4S00217.70, Jcr4S02683.20, Jcr4S09215.10, Jcr4S26554.10, Jcr4S00160.90,
Jcr4S04897.30, Jcr4S01630.30, Jcr4S00563.40, Jcr4S02367.30, Jcr4S15095.10, Jcr4S03825.10, Jcr4S12954.20, Jcr4S15888.20, Jcr4S18336.10, Jcr4S04492.20, Jcr4S00059.10, Jcr4S00277.80, Jcr4S01354.10, Jcr4S01515.60, Jcr4S01144.20, Jcr4S13055.10, Jcr4U31752.10, Jcr4S24285.10, Jcr4S28185.10, Jcr4S06154.20, Jcr4S10984.20, Jcr4S15893.30, Jcr4S00224.30, Jcr4U34912.10, Jcr4S15874.20,
Jcr4S26842.10, Jcr4S20351.10, Jcr4S00108.220, Jcr4S00160.20, Jcr4S24060.10, Jcr4S01567.60, Jcr4U37986.10, Jcr4S01777.30, Jcr4S00228.70, Jcr4S00380.90, Jcr4S04506.20, Jcr4S07909.10, Jcr4S02497.30, Jcr4S06930.20, Jcr4U32109.10, Jcr4S00501.50, Jcr4S00978.30, Jcr4S14238.10, Jcr4U31565.10, Jcr4S10783.30, Jcr4S01270.40, Jcr4S01156.90, Jcr4S15908.10, Jcr4S04737.10, Jcr4S02769.70,
Jcr4S18322.10, Jcr4S06551.10, Jcr4S06183.20, Jcr4U31001.10, Jcr4S02332.60, Jcr4S00570.120, Jcr4S00021.60, Jcr4S00151.120, Jcr4S03184.40, Jcr4S03170.10, Jcr4S15261.10, Jcr4S19782.10, Jcr4S05418.30, Jcr4S06459.20, Jcr4S18796.20, Jcr4S00216.60, Jcr4S04215.40, Jcr4S00357.40, Jcr4S00977.70, Jcr4S19369.10, Jcr4S02212.60, Jcr4S01553.30, Jcr4S01445.70, Jcr4S00629.10, Jcr4S00842.20,
Jcr4S00094.210, Jcr4S04746.10, Jcr4S04875.70, Jcr4S06750.20, Jcr4S06379.10, Jcr4U29920.10, Jcr4S04880.10, Jcr4S05097.10, Jcr4S08084.10, Jcr4S09706.20, Jcr4S15764.10, Jcr4S00414.20, Jcr4U33600.10, Jcr4S01961.10, Jcr4S03148.10, Jcr4S05441.10, Jcr4S13302.10, Jcr4S00182.140, Jcr4U32159.10, Jcr4S00096.130, Jcr4S03580.10, Jcr4S27202.10, Jcr4U36438.10, Jcr4S20518.30, Jcr4S08232.20,
Jcr4S00605.40, Jcr4S01347.60, Jcr4S00214.30, Jcr4S03265.10, Jcr4S15304.20, Jcr4S02814.10, Jcr4S11235.10, Jcr4S00106.120, Jcr4S09793.10, Jcr4S01040.50, Jcr4S01275.50, Jcr4S27359.10, Jcr4S00002.410, Jcr4S06412.40, Jcr4S10928.40, Jcr4S01186.20, Jcr4S16137.20, Jcr4S11520.10, Jcr4S17565.20, Jcr4U30748.10, Jcr4S12470.10, Jcr4S00160.70, Jcr4S12978.40, Jcr4S04999.30, Jcr4U38482.10,
Jcr4S19703.20, Jcr4S02073.10, Jcr4S00234.60, Jcr4S09766.30, Jcr4S01816.70, Jcr4S00158.270, Jcr4S10850.20, Jcr4S00599.90, Jcr4S25255.10, Jcr4U32420.10, Jcr4S10623.10, Jcr4S01955.20, Jcr4S00097.70, Jcr4S03774.10, Jcr4S13747.10, Jcr4S00080.70, Jcr4S00008.430, Jcr4S01347.50, Jcr4S00363.20, Jcr4S09281.20, Jcr4S00572.120, Jcr4S04355.40, Jcr4S11428.20, Jcr4S12691.10, Jcr4S02326.60,
Jcr4S27007.10, Jcr4S00603.40, Jcr4S09487.30, Jcr4S00563.50, Jcr4S10796.10, Jcr4S16360.30, Jcr4S02937.20, Jcr4S01541.20, Jcr4S02346.40, Jcr4S01554.40, Jcr4S00713.80, Jcr4S03288.10, Jcr4U28965.10, Jcr4S03781.10, Jcr4S00227.70, Jcr4S03963.10, Jcr4S24232.10, Jcr4S03463.40, Jcr4S01697.20, Jcr4S17432.10, Jcr4S04584.50, Jcr4S07103.20, Jcr4S01752.10, Jcr4S13938.10, Jcr4S19553.20,
Jcr4S00324.50, Jcr4S02384.80, Jcr4S03811.10, Jcr4S00192.10, Jcr4U30964.10, Jcr4S02541.60, Jcr4S01715.40, Jcr4S04427.20, Jcr4S15524.10, Jcr4S03053.10, Jcr4S00345.110, Jcr4S00150.160, Jcr4S01273.10, Jcr4S00247.80, Jcr4S09718.10, Jcr4S10535.10, Jcr4S03591.10, Jcr4U31113.10, Jcr4S00021.70, Jcr4S06469.20, Jcr4S02312.70, Jcr4S00380.100, Jcr4S00911.10, Jcr4U31278.10, Jcr4S00617.60,
Jcr4S03631.10, Jcr4S17771.20, Jcr4S14369.30, Jcr4U37772.10, Jcr4S13013.20, Jcr4S23838.10, Jcr4U37727.10, Jcr4S06822.40, Jcr4S01038.110, Jcr4S01974.90, Jcr4S02117.30, Jcr4S03056.10, Jcr4S14547.20, Jcr4S01818.50, Jcr4S00739.70, Jcr4S02041.40, Jcr4S02066.30, Jcr4S00708.60, Jcr4S26597.10, Jcr4S04311.40, Jcr4U32368.10, Jcr4S22110.10, Jcr4S03070.20, Jcr4S01829.40, Jcr4S14334.10,
Jcr4S09785.30, Jcr4S19022.10, Jcr4S03100.10, Jcr4S04789.10, Jcr4S03913.30, Jcr4S02558.20, Jcr4S03372.20, Jcr4S07155.40, Jcr4S05885.20, Jcr4S04094.10, Jcr4S11325.20, Jcr4S00446.50, Jcr4S03742.20, Jcr4S01166.20, Jcr4S01944.70, Jcr4S08928.10, Jcr4S00488.40, Jcr4S18111.10, Jcr4S10251.10, Jcr4S13331.10, Jcr4S00008.110, Jcr4S00021.230, Jcr4S00460.110, Jcr4S00939.30, Jcr4S00587.140,
Jcr4S08845.10, Jcr4S02580.10, Jcr4S26530.10, Jcr4S10365.30, Jcr4S01699.20, Jcr4S13690.20, Jcr4S01305.50, Jcr4S00213.60, Jcr4S00131.200, Jcr4S06259.20, Jcr4S03279.10, Jcr4S10159.10, Jcr4S06788.10, Jcr4S04596.10, Jcr4S28465.20, Jcr4S00274.20, Jcr4S00091.20, Jcr4S04711.20, Jcr4S00332.40, Jcr4S00160.40, Jcr4S00342.10, Jcr4S01183.90, Jcr4S06672.10, Jcr4S02850.10, Jcr4S02635.30,
Jcr4S03685.10, Jcr4S16118.30, Jcr4S20376.10, Jcr4S08055.10, Jcr4S22380.10, Jcr4S17183.10, Jcr4S08536.30, Jcr4S00012.100, Jcr4S00005.110, Jcr4S13609.20, Jcr4S00297.40, Jcr4S06819.30, Jcr4U31586.10, Jcr4S03591.20, Jcr4S00084.10, Jcr4S00131.130, Jcr4S03316.10, Jcr4S11593.20, Jcr4S19678.10, Jcr4S00319.10, Jcr4S21600.20, Jcr4S04353.20, Jcr4S17275.10, Jcr4S00723.10, Jcr4U36045.10,
Jcr4U32479.10, Jcr4S17759.10, Jcr4S00160.100, Jcr4S22425.10, Jcr4S00603.90, Jcr4S13323.50, Jcr4S16159.10, Jcr4S05819.20, Jcr4S04433.10, Jcr4S03483.30, Jcr4S15572.10, Jcr4S02751.70, Jcr4S11563.20, Jcr4S04228.30, Jcr4S05392.20, Jcr4S16357.10, Jcr4S03410.50, Jcr4S00512.30, Jcr4S00221.130, Jcr4S05603.10, Jcr4S08690.10, Jcr4S00218.80, Jcr4S00910.30, Jcr4S14925.10, Jcr4S00679.90,
Jcr4S11539.20, Jcr4S04437.10, Jcr4S10112.40, Jcr4S01178.40, Jcr4S01151.40, Jcr4S02463.70, Jcr4S13000.10, Jcr4S05992.10, Jcr4S00226.120, Jcr4S10982.10, Jcr4S13357.10, Jcr4S11013.20, Jcr4S00608.40, Jcr4S00720.30, Jcr4S14524.10, Jcr4S00149.20, Jcr4S00040.80, Jcr4S13917.30, Jcr4S27463.10, Jcr4S00948.50, Jcr4S06879.40, Jcr4S03605.40, Jcr4S07771.30, Jcr4S00108.70, Jcr4S27958.10,
Jcr4S06661.50, Jcr4S03855.10, Jcr4U31050.20, Jcr4S02036.20, Jcr4S12709.10, Jcr4S16610.10, Jcr4S06055.10, Jcr4S19208.40, Jcr4S04648.30, Jcr4S01807.20, Jcr4S01314.70, Jcr4S05795.10, Jcr4S01985.60, Jcr4S11742.10, Jcr4S00377.50, Jcr4S00703.40, Jcr4S00089.170, Jcr4S01453.60, Jcr4S25941.20, Jcr4S04320.10, Jcr4S05922.30, Jcr4S01330.20, Jcr4S03161.30, Jcr4S03173.50, Jcr4S00514.90,
Jcr4S15186.10, Jcr4U29083.10, Jcr4S00416.90, Jcr4S03348.10, Jcr4S08521.20, Jcr4S18642.20, Jcr4S03107.60, Jcr4S00011.200, Jcr4S00108.40, Jcr4S03749.10, Jcr4S00028.160, Jcr4S07986.20, Jcr4S00752.70, Jcr4S04766.20, Jcr4S20059.10, Jcr4S05473.10, Jcr4S01962.10, Jcr4S25514.10, Jcr4S00083.100, Jcr4S21730.10, Jcr4S02805.90, Jcr4S00524.150, Jcr4S06751.30, Jcr4S10176.30, Jcr4S03909.50,
Jcr4S27315.20, Jcr4S04426.50, Jcr4S00977.10, Jcr4S01148.10, Jcr4S02238.20, Jcr4S28378.10, Jcr4S00378.110, Jcr4S00131.110, Jcr4S13196.10, Jcr4S03426.10, Jcr4S00721.70, Jcr4S01474.80, Jcr4S00003.320, Jcr4S02655.60, Jcr4S13402.10, Jcr4S01272.10, Jcr4S05715.10, Jcr4S00108.150, Jcr4S05289.20, Jcr4S00033.20, Jcr4S06852.10, Jcr4S00811.110, Jcr4S16279.10, Jcr4S05980.30, Jcr4S17436.10,
Jcr4S00135.130, Jcr4S00997.10, Jcr4S01353.90, Jcr4U31443.10, Jcr4S09423.20, Jcr4S15923.10, Jcr4S00168.100, Jcr4S19892.10, Jcr4S01322.50, Jcr4S01124.30, Jcr4S00184.70, Jcr4S09895.10, Jcr4S07324.10, Jcr4S26713.10, Jcr4S05190.10, Jcr4S05670.10, Jcr4S10280.10, Jcr4S19344.20, Jcr4S00982.20, Jcr4U35844.10, Jcr4S01670.50, Jcr4S14274.10, Jcr4S05935.10, Jcr4S01037.50, Jcr4S26931.10,
Jcr4S27062.20, Jcr4S01880.60, Jcr4S08579.10, Jcr4S00294.40, Jcr4S00576.50, Jcr4S06185.40, Jcr4S11262.10, Jcr4S02750.10, Jcr4S03600.20, Jcr4S00189.30, Jcr4S00038.160, Jcr4S01774.10, Jcr4S01067.20, Jcr4S08370.40, Jcr4S02800.20, Jcr4S01025.40, Jcr4S07896.20, Jcr4S13200.10, Jcr4S00171.30, Jcr4S11364.10, Jcr4S00185.40, Jcr4S11638.10, Jcr4S06010.30, Jcr4S05589.30, Jcr4S07447.20,
Jcr4S03620.10, Jcr4S00047.40, Jcr4S01960.40, Jcr4S01196.70, Jcr4S06844.20, Jcr4S07954.20, Jcr4S01301.20, Jcr4S01690.80, Jcr4S02985.10, Jcr4S09431.20, Jcr4S01299.30, Jcr4S13655.20, Jcr4S02612.70, Jcr4S01067.60, Jcr4S13161.10, Jcr4S16378.20, Jcr4S25728.10, Jcr4S01569.70, Jcr4S00590.50, Jcr4S01152.30, Jcr4S02373.20, Jcr4U31678.10, Jcr4S12831.20, Jcr4S07790.10, Jcr4S16616.20,
Jcr4S03938.20, Jcr4S05781.10, Jcr4S04540.10, Jcr4S00916.70, Jcr4S06119.30, Jcr4S03152.40, Jcr4S00217.60, Jcr4S07007.10, Jcr4S01668.50, Jcr4S00320.190, Jcr4S28422.10, Jcr4S08312.10, Jcr4S06034.50, Jcr4S02367.20, Jcr4S00095.120, Jcr4S06002.30, Jcr4S00528.50, Jcr4S00025.10, Jcr4S12445.10, Jcr4S07824.10, Jcr4S10434.10, Jcr4S02965.10, Jcr4S00574.10, Jcr4S08431.30, Jcr4S01997.70,
Jcr4S03000.70, Jcr4S02581.20, Jcr4S00860.30, Jcr4S14921.10, Jcr4S05342.30, Jcr4S02516.10, Jcr4S13178.10, Jcr4S00829.10, Jcr4S12489.10, Jcr4S28261.20, Jcr4S01994.100, Jcr4S24921.10, Jcr4S15938.10, Jcr4S00737.40, Jcr4S01989.20, Jcr4S00375.120, Jcr4S05873.10, Jcr4S12689.30, Jcr4S21307.20, Jcr4S03237.70, Jcr4S00584.30, Jcr4S01340.40, Jcr4S15401.10, Jcr4S05739.30, Jcr4S02984.10,
Jcr4S07450.10, Jcr4S08359.20, Jcr4S00290.60, Jcr4S05451.30, Jcr4S00273.200, Jcr4S00009.160, Jcr4S20369.30, Jcr4S01747.100, Jcr4S01433.40, Jcr4S21948.10, Jcr4S00152.60, Jcr4S06851.30, Jcr4S12550.10, Jcr4S00240.250, Jcr4S19631.10, Jcr4S23043.10, Jcr4S06651.10, Jcr4S07165.10, Jcr4S08608.10, Jcr4S01200.60, Jcr4S02021.30, Jcr4S00275.110, Jcr4S04766.10, Jcr4S11691.50, Jcr4S11606.40,
Jcr4S00170.130, Jcr4S20419.20, Jcr4S06761.50, Jcr4S01569.20, Jcr4S01079.20, Jcr4S01732.80, Jcr4S01818.20, Jcr4S04149.60, Jcr4S16942.10, Jcr4S02037.40, Jcr4S03070.10, Jcr4S03046.90, Jcr4S07441.50, Jcr4S05138.20, Jcr4S00514.30, Jcr4S09010.20, Jcr4S03902.10, Jcr4S05302.20, Jcr4S03554.10, Jcr4U34722.10, Jcr4S05001.10, Jcr4S04295.10, Jcr4S27907.10, Jcr4S00794.70, Jcr4S00552.110,
Jcr4S02003.30, Jcr4S09221.20, Jcr4S13911.10, Jcr4S09629.10, Jcr4S08535.30, Jcr4S13373.10

Regulon: Jcr4S02286.50 targets
